Organism: Aspergillus ibericus CBS 121593. Proteins placed by automatic annotation (unreviewed entries).

Sub-pathway: L-homoserine from L-aspartate
Step 3 of 3: homoserine dehydrogenase (EC 1.1.1.3). Genes: BO80DRAFT_380499 (A0A395H205)
  L-homoserine + NADP(+) = L-aspartate 4-semialdehyde + NADPH + H(+) [RHEA:15761]

Not placed at a step:
Other members. Genes: BO80DRAFT_344364 (A0A395HFR7)

Pathway: L-methionine biosynthesis via de novo pathway (amino-acid biosynthesis) in Aspergillus ibericus CBS 121593.
